C3 Glomerulopathy 3
Mus musculus, Rat Genome Database disease ontology annotations

Identifier: DOID:9008867
Synonyms: C3G3; C3 GLOMERULONEPHRITIS; CFHR5 deficiency; CFHR5 nephropathy; CFHR5-RELATED DISORDERS; nephropathy due to CFHR5 deficiency
Parent terms: is a membranoproliferative glomerulonephritis
Evidence codes: ISO sequence orthology

Genes annotated directly (3):
- C3 (complement component 3): ISO from ClinVar PMID:14639503
- Cfh (complement component factor h): ISO from ClinVar PMID:11158219
- Cfi (complement component factor i): ISO from ClinVar PMID:22710145
